MapMan bin: Amino acid metabolism > degradation
Species: Asparagus officinalis
Database: MapMan bin assignment (PLAZA 5.0)
Identifier: 4.2
Parent bin: Amino acid metabolism
Child terms with annotated genes: Amino acid metabolism > degradation > arginine (4); Amino acid metabolism > degradation > gamma-aminobutyrate (GABA) (3); Amino acid metabolism > degradation > proline (7); Amino acid metabolism > degradation > lysine (11); Amino acid metabolism > degradation > threonine (3); Amino acid metabolism > degradation > cysteine (3); Amino acid metabolism > degradation > branched-chain amino acid (22); Amino acid metabolism > degradation > aromatic amino acid (13); Amino acid metabolism > degradation > methionine (1)

Amino acid metabolism > degradation > arginine (4):
- evm.TU.AsparagusV1_06.129.V1.1
- evm.TU.AsparagusV1_02.973.V1.1
- evm.TU.AsparagusV1_02.977.V1.1
- evm.TU.AsparagusV1_05.2890.V1.1

Amino acid metabolism > degradation > gamma-aminobutyrate (GABA) (3):
- evm.TU.AsparagusV1_06.148.V1.1
- evm.TU.AsparagusV1_08.484.V1.1
- evm.TU.AsparagusV1_Unassigned.248.V1.1

Amino acid metabolism > degradation > proline (7):
- evm.TU.AsparagusV1_04.953.V1.1
- evm.TU.AsparagusV1_05.1448.V1.1
- evm.TU.AsparagusV1_08.555.V1.1
- evm.TU.AsparagusV1_Unassigned.1210.V1.1
- evm.TU.AsparagusV1_Unassigned.1211.V1.1
- evm.TU.AsparagusV1_06.1842.V1.1
- evm.TU.AsparagusV1_10.1617.V1.1

Amino acid metabolism > degradation > lysine (11):
evm.TU.AsparagusV1_05.2137.V1.1, evm.TU.AsparagusV1_03.2108.V1.1, evm.TU.AsparagusV1_06.396.V1.1, evm.TU.AsparagusV1_03.534.V1.1, evm.TU.AsparagusV1_08.1810.V1.1, evm.TU.AsparagusV1_Unassigned.338.V1.1, evm.TU.AsparagusV1_01.2544.V1.1, evm.TU.AsparagusV1_08.3294.V1.1, evm.TU.AsparagusV1_03.1999.V1.1, evm.TU.AsparagusV1_06.318.V1.1, evm.TU.AsparagusV1_04.167.V1.1

Amino acid metabolism > degradation > threonine (3):
evm.TU.AsparagusV1_03.1638.V1.1 evm.TU.AsparagusV1_04.104.V1.1 evm.TU.AsparagusV1_07.3566.V1.1

Amino acid metabolism > degradation > cysteine (3):
- evm.TU.AsparagusV1_03.634.V1.1
- evm.TU.AsparagusV1_05.2881.V1.1
- evm.TU.AsparagusV1_07.1137.V1.1

Amino acid metabolism > degradation > branched-chain amino acid (22):
- evm.TU.AsparagusV1_02.1959.V1.1
- evm.TU.AsparagusV1_02.2244.V1.1
- evm.TU.AsparagusV1_03.1642.V1.1
- evm.TU.AsparagusV1_03.1643.V1.1
- evm.TU.AsparagusV1_03.2408.V1.1
- evm.TU.AsparagusV1_03.528.V1.1
- evm.TU.AsparagusV1_04.1714.V1.1
- evm.TU.AsparagusV1_04.2228.V1.1
- evm.TU.AsparagusV1_04.3196.V1.1
- evm.TU.AsparagusV1_04.3556.V1.1
- evm.TU.AsparagusV1_05.540.V1.1
- evm.TU.AsparagusV1_07.1148.V1.1
- evm.TU.AsparagusV1_07.1479.V1.1
- evm.TU.AsparagusV1_07.2819.V1.1
- evm.TU.AsparagusV1_08.1819.V1.1
- evm.TU.AsparagusV1_08.1867.V1.1
- evm.TU.AsparagusV1_08.2399.V1.1
- evm.TU.AsparagusV1_08.2962.V1.1
- evm.TU.AsparagusV1_08.3043.V1.1
- evm.TU.AsparagusV1_08.3148.V1.1
- evm.TU.AsparagusV1_09.250.V1.1
- evm.TU.AsparagusV1_10.3.V1.1

Amino acid metabolism > degradation > aromatic amino acid (13):
evm.TU.AsparagusV1_01.1994.V1.1, evm.TU.AsparagusV1_01.3087.V1.1, evm.TU.AsparagusV1_01.3088.V1.1, evm.TU.AsparagusV1_02.2012.V1.1, evm.TU.AsparagusV1_02.534.V1.1, evm.TU.AsparagusV1_04.226.V1.1, evm.TU.AsparagusV1_05.3027.V1.1, evm.TU.AsparagusV1_05.3029.V1.1, evm.TU.AsparagusV1_05.3030.V1.1, evm.TU.AsparagusV1_06.1075.V1.1, evm.TU.AsparagusV1_06.268.V1.1, evm.TU.AsparagusV1_09.422.V1.1, evm.TU.AsparagusV1_09.800.V1.1

Amino acid metabolism > degradation > methionine (1):
evm.TU.AsparagusV1_04.2239.V1.1
